Streptomycin biosynthesis - Syntrophotalea acetylenica
KEGG pathway pace00521
Organism: Syntrophotalea acetylenica (Prokaryotes > Bacteria > Thermodesulfobacteriota > Syntrophotalea)
Projected from a reference pathway through KEGG orthologs, so not all of it need apply to this organism.
Class: Metabolism > Biosynthesis of other secondary metabolites

## Reactions
* D-Glucose 1-phosphate => dTDP-glucose. dTTP + D-Glucose 1-phosphate <=> Diphosphate + dTDP-glucose (R02328, EC 2.7.7.24). Catalysed by glucose-1-phosphate thymidylyltransferase: A6070_14720.
* D-Glucose 1-phosphate <=> D-Glucose 6-phosphate (R08639, EC 5.4.2.2). Catalysed by phosphoglucomutase: A6070_09105.
* 1D-myo-Inositol 3-phosphate => myo-Inositol. 1D-myo-Inositol 3-phosphate + H2O <=> myo-Inositol + Orthophosphate (R01187, EC 3.1.3.25). Catalysed by myo-inositol-1(or 4)-monophosphatase: A6070_03120.
* D-Glucose => D-Glucose 6-phosphate. ATP + D-Glucose <=> ADP + D-Glucose 6-phosphate (R00299, EC 2.7.1.2). Catalysed by glucokinase: A6070_07615.
